Lipids in Flavobacterium xueshanense CGMCC 1 9227
Subsystem of EMBL GEMs Flavobacterium xueshanense CGMCC 1 9227, a genome-scale metabolic model of Flavobacterium xueshanense CGMCC 1 9227. It holds 7 reactions and 7 genes.
The model file names no subsystems; reactions are grouped by the subsystem or pathway that their identifiers have in BiGG, VMH, KEGG or MetaCyc, so a group may be only a fragment of its pathway.

reaction | equation | compartment | EC | gene rule | PMID
ACACT5r_1: Acetyl CoA C acyltransferase  decanoyl CoA | Acetyl-CoA + Decanoyl CoA ⇌ 3-Oxododecanoyl-CoA + Coenzyme A | cytosol | 2.3.1.16 | WP_091207563.1 | -
ACACT6r_1: Acetyl CoA C acyltransferase  dodecanoyl CoA | Acetyl-CoA + Dodecanoyl CoA n C120CoA ⇌ 3-Oxotetradecanoyl-CoA + Coenzyme A | cytosol | - | WP_091207563.1 | -
ACOAD20: Acyl CoA dehydrogenase  2 methylbutnoyl CoA | O2 + 2 2-Methylbutanoyl-CoA → 2 H2O + 2 Trans-2-Methylbut-2-enoyl-CoA | cytosol | 1.3.99.2 | WP_091202334.1 or WP_091207559.1 | -
ACOAD4_1: Acyl CoA dehydrogenase  decanoyl CoA | Nicotinamide adenine dinucleotide + Decanoyl CoA ⇌ Trans-Dec-2-enoyl-CoA + H+ + Nicotinamide adenine dinucleotide - reduced | cytosol | 1.1.1, 1.3.99.3 | WP_091203709.1 | -
ACOAD5_1: Acyl CoA dehydrogenase  dodecanoyl CoA | Nicotinamide adenine dinucleotide + Dodecanoyl CoA n C120CoA ⇌ H+ + Nicotinamide adenine dinucleotide - reduced + Trans Dodec 2 enoyl CoA | cytosol | - | WP_091203709.1 | -
HACOADr: 3 hydroxyacyl CoA dehydrogenase | Nicotinamide adenine dinucleotide + 3-Hydroxy-2-methylpropanoate → H+ + Nicotinamide adenine dinucleotide - reduced + S Methylmalonate semialdehyde | cytosol | - | WP_091207566.1 | -
KAS2: B-ketoacyl synthetase (n-C14:0) | Acetyl-CoA + 17 H+ + 6 Malonyl-CoA + 12 Nicotinamide adenine dinucleotide phosphate - reduced → 6 CO2 + 7 Coenzyme A + 5 H2O + 12 Nicotinamide adenine dinucleotide phosphate + Tetradecanoate (n-C14:0) | cytosol | 2.3.1.41 | WP_091203526.1 and WP_091207102.1 | -